Organism: Planotetraspora silvatica. Proteins placed by automatic annotation (unreviewed entries).

Sub-pathway: L-glutamate from L-proline
Step 1 of 2: proline dehydrogenase (EC 1.5.5.2). Genes: putA_1 (Psi02_00550, A0A8J3UFQ8)
  L-proline + a quinone = (S)-1-pyrroline-5-carboxylate + a quinol + H(+) [RHEA:23784]
Step 2 of 2: L-glutamate gamma-semialdehyde dehydrogenase (EC 1.2.1.88). Genes: putA_2 (Psi02_00560, A0A8J3UH72)
  L-glutamate 5-semialdehyde + NAD(+) + H2O = L-glutamate + NADH + 2 H(+) [RHEA:30235]

Pathway: L-proline degradation into L-glutamate (amino-acid degradation) in Planotetraspora silvatica.
